(1,4)-β-D-xylan degradation

Organism: Capsicum annuum
Source: CannuumCyc enzyme list, placed on PMN pathways by enzyme name (computationally predicted pathway/genome database)

Reactions in order:
1. a (1→4)-β-D-xylan + n H2O => n (1->4)-β-D-xylan oligosaccharide (EC 3.2.1.8; 3.2.1.8-RXN)
   enzyme: endo-1,4-beta-xylanase, encoded by CA10g08060, CA12g15810, CA08g15970, CA08g16700, CA08g16710, CA08g16720, CA08g16730, CA08g19070, CA00g10830, CA02g06580, CA04g16600, CA06g09570, CA06g16500
2. a (1->4)-β-D-xylan oligosaccharide + n H2O => n β-D-xylopyranose (EC 3.2.1.37; 3.2.1.37-RXN)
   no enzyme is linked to this step in the database

Genes (13): CA10g08060, CA12g15810, CA08g15970, CA08g16700, CA08g16710, CA08g16720, CA08g16730, CA08g19070, CA00g10830, CA02g06580, CA04g16600, CA06g09570, CA06g16500

Identifier: PWY-6717
Pathway class: Glycan Degradation; Xylan Degradation
Evidence in the reference record: computational

Summary (from the reference record of this pathway):
Xylan is found in the cell walls of plants and some green and red algae, and is the major constituent of hemicellulose. By far the more common type of xylan is a (1→4)-β-D-xylan, a linear polymer of β-D-xylopyranose residues linked by (1→4) glycosidic bonds. This polysaccharide backbone is often decorated by additional sugars, forming complex polymers such as arabinoxylan and glucuronoxylan. Arabinoxylans have been identified in wheat, rye, barley, oat, rice, sorghum, as well as in some other plants: pangola grass, bamboo shoots and rye grass. Glucuronoxylans and glucuronoarabinoxylans are located mainly in the secondary wall and function as an adhesive by forming covalent and non-covalent bonds with lignin, cellulose and other polymers essential to the integrity of the cell wall. Angiosperm (hardwood) glucuronoxylans also have a high rate of substitution (70–80%) by acetyl groups, at position 2 and/or 3 of the β-D-xylopyranosyl The degradation of cell wall is immensely important in industrial production as a supplement in animal feed, food and beverages, textiles, bleaching and production of biofuels. The main enzymes involved in xylan degradation are the xylanases. These enzymes are produced mainly by microorganisms that break down plant cell walls, but are also present in marine algae, protozoans, crustaceans, insects, snails and seeds of land plants [PMID 9118232]. The principle source of xylanases for the industry are filamentous fungi, since they secrete these enzymes into the medium and their xylanase levels are very high [PMID 15944805]. In recent years there has been a focus on xylanases from extremophiles that can withstand high temperatures and extreme pH found during industrial processes [PMID 21120468]. Due to the complex structure of xylan polymers, degradation requires a number of different types of enzymes working in tandem. These include endoxylanases (EC 3.2.1.8, endo-1,4-β-xylanase; EC 3.2.1.136, glucuronoarabinoxylan endo-1,4-β-xylanase), β-xylosidases (EC 3.2.1.156, oligosaccharide reducing-end xylanase; EC 3.2.1.37, xylan 1,4-β-xylosidase), ferulate esterases (EC 3.1.1.73), acetylxylan esterases (EC 3.1.1.72), α-glucuronidases (EC 3.2.1.139), arabinases (EC 3.2.1.99 and arabinofuranosidases (EC 3.2.1.55).
